Organism: Carnobacterium viridans. Proteins placed by automatic annotation (unreviewed entries).

Sub-pathway: UDP-alpha-D-glucuronate from UDP-alpha-D-glucose
Step 1 of 1: UDP-glucose 6-dehydrogenase (EC 1.1.1.22). Genes: SAMN04487752_0936 (A0A1H0YGJ5)
  UDP-alpha-D-glucose + 2 NAD(+) + H2O = UDP-alpha-D-glucuronate + 2 NADH + 3 H(+) [RHEA:23596]

Pathway: UDP-alpha-D-glucuronate biosynthesis (nucleotide-sugar biosynthesis) in Carnobacterium viridans.
